A KEGG organism pathway
Organism: Sarcophilus harrisii (Tasmanian devil) (Eukaryotes > Animals > Mammals > other Metatheria)
Projected from a reference pathway through KEGG orthologs, so not all of it need apply to this organism.

## Genes
  CXADR (100926565): coxsackievirus and adenovirus receptor [K06788]
  CD80 (105749825): T-lymphocyte activation antigen CD80 [K05412]
  CD86 (100926378): T-lymphocyte activation antigen CD86 [K05413]

The pathway described above: Virion - Adenovirus - Sarcophilus harrisii (Tasmanian devil)
KEGG pathway shr03267
Class: Genetic Information Processing > Information processing in viruses
